Glycogen biosynthesis in Geodermatophilus telluris

Class: Glycan biosynthesis. Proteins placed by automatic annotation (unreviewed entries).

Member: glucose-1-phosphate adenylyltransferase (EC 2.7.7.27). Genes: glgC (SAMN05660690_1880, A0A1G6MIW4)
  alpha-D-glucose 1-phosphate + ATP + H(+) = ADP-alpha-D-glucose + diphosphate [RHEA:12120]
Member: maltokinase (EC 2.7.1.175). Genes: SAMN05660690_0171 (A0A1G6I3D4)
  D-maltose + ATP = alpha-maltose 1-phosphate + ADP + H(+) [RHEA:31915]
Other members. Genes: glgB (SAMN05660690_0172, A0A1G6I3K7)
